Multi-process regulation > ppGpp (hyperphosphorylated guanylate) signalling > ppGpp synthetase (CRSH)
Beta vulgaris subsp. vulgaris, MapMan bin assignment (MapMan store resource 534)

Identifier: 27.13.1
Parent bin: Multi-process regulation > ppGpp (hyperphosphorylated guanylate) signalling

Genes assigned to this bin (1):
- bv3_070380_swyn
